Glycolysis in Streptantibioticus cattleyicolor NRRL 8057 = DSM 46488

Class: Carbohydrate degradation. Proteins placed by automatic annotation (unreviewed entries).

Sub-pathway: D-glyceraldehyde 3-phosphate and glycerone phosphate from D-glucose
Step 2 of 4: glucose-6-phosphate isomerase (EC 5.3.1.9). Genes: pgi (SCATT_23160, F8K0P9)
  alpha-D-glucose 6-phosphate = beta-D-fructose 6-phosphate [RHEA:11816]
Step 3 of 4: diphosphate--fructose-6-phosphate 1-phosphotransferase (EC 2.7.1.90). Genes: pfp (SCATT_12470, F8K0V3)
  beta-D-fructose 6-phosphate + diphosphate = beta-D-fructose 1,6-bisphosphate + phosphate + H(+) [RHEA:13613]
Step 3 of 4: 6-phosphofructokinase (EC 2.7.1.11). Genes: pfkA (SCATT_03410, F8JPM0), pfkA (SCATT_42340, F8JQD6)
  beta-D-fructose 6-phosphate + ATP = beta-D-fructose 1,6-bisphosphate + ADP + H(+) [RHEA:16109]
Step 4 of 4: fructose-bisphosphate aldolase (EC 4.1.2.13). Genes: SCATT_33160 (F8JVI8)
  beta-D-fructose 1,6-bisphosphate = D-glyceraldehyde 3-phosphate + dihydroxyacetone phosphate [RHEA:14729]

Sub-pathway: D-glyceraldehyde 3-phosphate from glycerone phosphate
Step 1 of 1: triose-phosphate isomerase (EC 5.3.1.1). Genes: tpiA (SCATT_10990, F8JYZ6)
  D-glyceraldehyde 3-phosphate = dihydroxyacetone phosphate [RHEA:18585]

Sub-pathway: pyruvate from D-glyceraldehyde 3-phosphate
Step 2 of 5: phosphoglycerate kinase (EC 2.7.2.3). Genes: pgk (SCATT_11000, F8JYZ7)
  (2R)-3-phosphoglycerate + ATP = (2R)-3-phospho-glyceroyl phosphate + ADP [RHEA:14801]
Step 3 of 5: phosphoglycerate mutase (2,3-diphosphoglycerate-dependent) (EC 5.4.2.11); phosphoglycerate mutase (2,3-diphosphoglycerate-independent) (EC 5.4.2.12). Genes: gpmA (SCATT_24830, F8K0R8)
  (2R)-2-phosphoglycerate = (2R)-3-phosphoglycerate [RHEA:15901]
Step 4 of 5: phosphopyruvate hydratase (EC 4.2.1.11). Genes: eno (SCATT_20970, F8JW99)
  (2R)-2-phosphoglycerate = phosphoenolpyruvate + H2O [RHEA:10164]
Step 5 of 5: pyruvate kinase (EC 2.7.1.40). Genes: SCATT_42310 (F8JQD4), SCATT_11370 (F8JXU5)
  pyruvate + ATP = phosphoenolpyruvate + ADP + H(+) [RHEA:18157]
